EMBL GEMs Longispora albida DSM 44784: Glycerophospholipid metabolism
Organism: Longispora albida DSM 44784
97 reactions and 21 genes.
The model file names no subsystems; reactions are grouped by the subsystem or pathway that their identifiers have in BiGG, VMH, KEGG or MetaCyc, so a group may be only a fragment of its pathway.

1. 2-acyl-glycerophospho-ethanolamine acyltransferase (n-C14:1)
   2-Acyl-sn-glycero-3-phosphoethanolamine (n-C14:1) + ATP + Tetradecenoate (n-C14:1) => AMP + Phosphatidylethanolamine (ditetradec-7-enoyl, n-C14:1) + Diphosphate  (cytosol)
   Genes: WP_018352971.1 or WP_018353643.1

2. 2-acyl-glycerophospho-ethanolamine acyltransferase (n-C16:0), EC 2.3.1.40
   2-Acyl-sn-glycero-3-phosphoethanolamine (n-C16:0) + ATP + Hexadecanoate (n-C16:0) => AMP + Phosphatidylethanolamine (dihexadecanoyl, n-C16:0) + Diphosphate  (cytosol)
   Genes: WP_018352971.1 or WP_018353643.1

3. 2-acyl-glycerophospho-ethanolamine acyltransferase (n-C18:0), EC 2.3.1.40
   2-Acyl-sn-glycero-3-phosphoethanolamine (n-C18:0) + ATP + Octadecanoate (n-C18:0) => AMP + Phosphatidylethanolamine (dioctadecanoyl, n-C18:0) + Diphosphate  (cytosol)
   Genes: WP_018352971.1 or WP_018353643.1

4. 2-acyl-glycerophospho-glycerol acyltransferase (n-C12:0)
   2-Acyl-sn-glycero-3-phosphoglycerol (n-C12:0) + ATP + Dodecanoate (n-C12:0) => AMP + Phosphatidylglycerol (didodecanoyl, n-C12:0) + Diphosphate  (cytosol)
   Genes: WP_018352971.1 or WP_018353643.1

5. 2-acyl-glycerophospho-glycerol acyltransferase (n-C14:0)
   2-Acyl-sn-glycero-3-phosphoglycerol (n-C14:0) + ATP + Tetradecanoate (n-C14:0) => AMP + Phosphatidylglycerol (ditetradecanoyl, n-C14:0) + Diphosphate  (cytosol)
   Genes: WP_018352971.1 or WP_018353643.1

6. 2-acyl-glycerophospho-glycerol acyltransferase (n-C14:1)
   2-Acyl-sn-glycero-3-phosphoglycerol (n-C14:1) + ATP + Tetradecenoate (n-C14:1) => AMP + Phosphatidylglycerol (ditetradec-7-enoyl, n-C14:1) + Diphosphate  (cytosol)
   Genes: WP_018352971.1 or WP_018353643.1

7. 2-acyl-glycerophospho-glycerol acyltransferase (n-C16:0)
   2-Acyl-sn-glycero-3-phosphoglycerol (n-C16:0) + ATP + Hexadecanoate (n-C16:0) => AMP + Phosphatidylglycerol (dihexadecanoyl, n-C16:0) + Diphosphate  (cytosol)
   Genes: WP_018352971.1 or WP_018353643.1

8. 2-acyl-glycerophospho-glycerol acyltransferase (n-C16:1)
   2-Acyl-sn-glycero-3-phosphoglycerol (n-C16:1) + ATP + Hexadecenoate (n-C16:1) => AMP + Phosphatidylglycerol (dihexadec-9-enoyl, n-C16:1) + Diphosphate  (cytosol)
   Genes: WP_018352971.1 or WP_018353643.1

9. 2-acyl-glycerophospho-glycerol acyltransferase (n-C18:0)
   2-Acyl-sn-glycero-3-phosphoglycerol (n-C18:0) + ATP + Octadecanoate (n-C18:0) => AMP + Phosphatidylglycerol (dioctadecanoyl, n-C18:0) + Diphosphate  (cytosol)
   Genes: WP_018352971.1 or WP_018353643.1

10. 2-acyl-glycerophospho-glycerol acyltransferase (n-C18:1)
   2-Acyl-sn-glycero-3-phosphoglycerol (n-C18:1) + ATP + Octadecenoate (n-C18:1) => AMP + Phosphatidylglycerol (dioctadec-11-enoyl, n-C18:1) + Diphosphate  (cytosol)
   Genes: WP_018352971.1 or WP_018353643.1

11. Diacylglycerol kinase (n-C18:0)
   1,2-Diacyl-sn-glycerol (dioctadecanoyl, n-C18:0) + ATP => ADP + H+ + 1,2-dioctadecanoyl-sn-glycerol 3-phosphate  (cytosol)
   Genes: WP_026212295.1

12. CDP-diacylglycerol synthetase (n-C18:0), EC 2.7.7.41
   CTP + H+ + 1,2-dioctadecanoyl-sn-glycerol 3-phosphate => CDP-1,2-dioctadecanoylglycerol + Diphosphate  (cytosol)
   Genes: WP_018353560.1

13. Phosphatidylserine syntase (n-C18:0), EC 2.7.8.8
   CDP-1,2-dioctadecanoylglycerol + L-Serine => CMP + H+ + Phosphatidylserine (dioctadecanoyl, n-C18:0)  (cytosol)
   Genes: WP_083936694.1

14. Phosphatidylserine decarboxylase (n-C18:0), EC 4.1.1.65
   H+ + Phosphatidylserine (dioctadecanoyl, n-C18:0) => CO2 + Phosphatidylethanolamine (dioctadecanoyl, n-C18:0)  (cytosol)
   Genes: WP_018347845.1

15. Glycerophosphodiester phosphodiesterase (Glycerophosphoethanolamine), EC 3.1.4.46
   Sn-Glycero-3-phosphoethanolamine + H2O => Ethanolamine + Glycerol 3-phosphate + H+  (cytosol)
   Genes: WP_018352760.1 or WP_083937157.1

16. Glycerol-3-phosphate acyltransferase (C12:0), EC 2.3.1.15
   Dodecanoyl-ACP (n-C12:0ACP) + Glycerol 3-phosphate => 1-dodecanoyl-sn-glycerol 3-phosphate + Acyl carrier protein  (cytosol)

17. 1-tetradecanoyl-sn-glycerol 3-phosphate O-acyltransferase (n-C12:0), EC 2.3.1.51
   1-dodecanoyl-sn-glycerol 3-phosphate + Dodecanoyl-ACP (n-C12:0ACP) => Acyl carrier protein + 1,2-didodecanoyl-sn-glycerol 3-phosphate  (cytosol)
   Genes: WP_018351132.1

18. CDP-diacylglycerol synthetase (n-C12:0), EC 2.7.7.41
   CTP + H+ + 1,2-didodecanoyl-sn-glycerol 3-phosphate => CDP-1,2-didodecanoylglycerol + Diphosphate  (cytosol)
   Genes: WP_018353560.1

19. Phosphatidylserine syntase (n-C12:0), EC 2.7.8.8
   CDP-1,2-didodecanoylglycerol + L-Serine => CMP + H+ + Phosphatidylserine (didodecanoyl, n-C12:0)  (cytosol)
   Genes: WP_083936694.1

20. Phosphatidylserine decarboxylase (n-C12:0), EC 4.1.1.65
   H+ + Phosphatidylserine (didodecanoyl, n-C12:0) => CO2 + Phosphatidylethanolamine (didodecanoyl, n-C12:0)  (cytosol)
   Genes: WP_018347845.1

21. Phosphatidate phosphatase (n-C12:0)
   H2O + 1,2-didodecanoyl-sn-glycerol 3-phosphate => 1,2-Diacyl-sn-glycerol (didodecanoyl, n-C12:0) + Phosphate  (cytosol)

22. Diacylglycerol kinase (n-C12:0)
   1,2-Diacyl-sn-glycerol (didodecanoyl, n-C12:0) + ATP => ADP + H+ + 1,2-didodecanoyl-sn-glycerol 3-phosphate  (cytosol)
   Genes: WP_026212295.1

23. Glycerol-3-phosphate acyltransferase (C14:0), EC 2.3.1.15
   Glycerol 3-phosphate + Myristoyl-ACP (n-C14:0ACP) => 1-tetradecanoyl-sn-glycerol 3-phosphate + Acyl carrier protein  (cytosol)

24. 1-tetradecanoyl-sn-glycerol 3-phosphate O-acyltransferase (n-C14:0), EC 2.3.1.51
   1-tetradecanoyl-sn-glycerol 3-phosphate + Myristoyl-ACP (n-C14:0ACP) => Acyl carrier protein + 1,2-ditetradecanoyl-sn-glycerol 3-phosphate  (cytosol)
   Genes: WP_018351132.1

25. CDP-diacylglycerol synthetase (n-C14:0), EC 2.7.7.41
   CTP + H+ + 1,2-ditetradecanoyl-sn-glycerol 3-phosphate => CDP-1,2-ditetradecanoylglycerol + Diphosphate  (cytosol)
   Genes: WP_018353560.1

26. Phosphatidylserine syntase (n-C14:0)
   CDP-1,2-ditetradecanoylglycerol + L-Serine => CMP + H+ + Phosphatidylserine (ditetradecanoyl, n-C14:0)  (cytosol)
   Genes: WP_083936694.1

27. Phosphatidylserine decarboxylase (n-C14:0)
   H+ + Phosphatidylserine (ditetradecanoyl, n-C14:0) => CO2 + Phosphatidylethanolamine (ditetradecanoyl, n-C14:0)  (cytosol)
   Genes: WP_018347845.1

28. Phosphatidate phosphatase (n-C14:0)
   H2O + 1,2-ditetradecanoyl-sn-glycerol 3-phosphate => 1,2-Diacyl-sn-glycerol (ditetradecanoyl, n-C14:0) + Phosphate  (cytosol)

29. Diacylglycerol kinase (n-C14:0)
   1,2-Diacyl-sn-glycerol (ditetradecanoyl, n-C14:0) + ATP => ADP + H+ + 1,2-ditetradecanoyl-sn-glycerol 3-phosphate  (cytosol)
   Genes: WP_026212295.1

30. Glycerol-3-phosphate acyltransferase (C14:1), EC 2.3.1.15
   Glycerol 3-phosphate + Cis-tetradec-7-enoyl-[acyl-carrier protein] (n-C14:1) => 1-tetradec-7-enoyl-sn-glycerol 3-phosphate + Acyl carrier protein  (cytosol)

31. 1-tetradec-7-enoyl-sn-glycerol 3-phosphate O-acyltransferase (n-C14:1), EC 2.3.1.51
   1-tetradec-7-enoyl-sn-glycerol 3-phosphate + Cis-tetradec-7-enoyl-[acyl-carrier protein] (n-C14:1) => Acyl carrier protein + 1,2-ditetradec-7-enoyl-sn-glycerol 3-phosphate  (cytosol)
   Genes: WP_018351132.1

32. Phosphatidate phosphatase (n-C14:1)
   H2O + 1,2-ditetradec-7-enoyl-sn-glycerol 3-phosphate => 1,2-Diacyl-sn-glycerol (ditetradec-7-enoyl, n-C14:1) + Phosphate  (cytosol)

33. Diacylglycerol kinase (n-C14:1)
   1,2-Diacyl-sn-glycerol (ditetradec-7-enoyl, n-C14:1) + ATP => ADP + H+ + 1,2-ditetradec-7-enoyl-sn-glycerol 3-phosphate  (cytosol)
   Genes: WP_026212295.1

34. Glycerol-3-phosphate acyltransferase (C16:0), EC 2.3.1.15
   Glycerol 3-phosphate + Palmitoyl-ACP (n-C16:0ACP) => 1-hexadecanoyl-sn-glycerol 3-phosphate + Acyl carrier protein  (cytosol)

35. 1-hexadecanoyl-sn-glycerol 3-phosphate O-acyltransferase (n-C16:0), EC 2.3.1.51
   1-hexadecanoyl-sn-glycerol 3-phosphate + Palmitoyl-ACP (n-C16:0ACP) => Acyl carrier protein + 1,2-dihexadecanoyl-sn-glycerol 3-phosphate  (cytosol)
   Genes: WP_018347636.1 or WP_018351132.1 or WP_040478940.1

36. CDP-diacylglycerol synthetase (n-C16:0), EC 2.7.7.41
   CTP + H+ + 1,2-dihexadecanoyl-sn-glycerol 3-phosphate => CDP-1,2-dihexadecanoylglycerol + Diphosphate  (cytosol)
   Genes: WP_018353560.1 or WP_051110731.1

37. CDPPT160
   CDP-1,2-dihexadecanoylglycerol + Myo-Inositol => CMP + H+ + Phosphatidyl 1D myo inositol  (cytosol)
   Genes: WP_018350157.1

38. Phosphatidylglycerol synthase (n-C16:0), EC 2.7.8.5
   CDP-1,2-dihexadecanoylglycerol + Glycerol 3-phosphate => CMP + H+ + Phosphatidylglycerophosphate (dihexadecanoyl, n-C16:0)  (cytosol)
   Genes: WP_018352828.1 or WP_018353586.1

39. Phosphatidylserine syntase (n-C16:0), EC 2.7.8.8
   CDP-1,2-dihexadecanoylglycerol + L-Serine => CMP + H+ + Phosphatidylserine (dihexadecanoyl, n-C16:0)  (cytosol)
   Genes: WP_083936694.1

40. Phosphatidylserine decarboxylase (n-C16:0), EC 4.1.1.65
   H+ + Phosphatidylserine (dihexadecanoyl, n-C16:0) => CO2 + Phosphatidylethanolamine (dihexadecanoyl, n-C16:0)  (cytosol)
   Genes: WP_018347845.1

41. Phosphatidate phosphatase (n-C16:0), EC 3.1.3.4
   H2O + 1,2-dihexadecanoyl-sn-glycerol 3-phosphate => 1,2-Diacyl-sn-glycerol (dihexadecanoyl, n-C16:0) + Phosphate  (cytosol)
   Genes: WP_018349706.1

42. Diacylglycerol kinase (n-C16:0), EC 2.7.1.107
   1,2-Diacyl-sn-glycerol (dihexadecanoyl, n-C16:0) + ATP => ADP + H+ + 1,2-dihexadecanoyl-sn-glycerol 3-phosphate  (cytosol)
   Genes: WP_026212295.1

43. Glycerol-3-phosphate acyltransferase (C16:1), EC 2.3.1.15
   Glycerol 3-phosphate + Cis-hexadec-9-enoyl-[acyl-carrier protein] (n-C16:1) => 1-hexadec-9-enoyl-sn-glycerol 3-phosphate + Acyl carrier protein  (cytosol)

44. 1-hexadec-7-enoyl-sn-glycerol 3-phosphate O-acyltransferase (n-C16:1), EC 2.3.1.51
   1-hexadec-9-enoyl-sn-glycerol 3-phosphate + Cis-hexadec-9-enoyl-[acyl-carrier protein] (n-C16:1) => Acyl carrier protein + 1,2-dihexadec-9-enoyl-sn-glycerol 3-phosphate  (cytosol)
   Genes: WP_018347636.1 or WP_018351132.1

45. CDP-diacylglycerol synthetase (n-C16:1), EC 2.7.7.41
   CTP + H+ + 1,2-dihexadec-9-enoyl-sn-glycerol 3-phosphate => CDP-1,2-dihexadec-9-enoylglycerol + Diphosphate  (cytosol)
   Genes: WP_018353560.1

46. Phosphatidylserine syntase (n-C16:1), EC 2.7.8.8
   CDP-1,2-dihexadec-9-enoylglycerol + L-Serine => CMP + H+ + Phosphatidylserine (dihexadec-9-enoyl, n-C16:1)  (cytosol)
   Genes: WP_083936694.1

47. Phosphatidylserine decarboxylase (n-C16:1), EC 4.1.1.65
   H+ + Phosphatidylserine (dihexadec-9-enoyl, n-C16:1) => CO2 + Phosphatidylethanolamine (dihexadec-9enoyl, n-C16:1)  (cytosol)
   Genes: WP_018347845.1

48. Phosphatidate phosphatase (n-C16:1)
   H2O + 1,2-dihexadec-9-enoyl-sn-glycerol 3-phosphate => 1,2-Diacyl-sn-glycerol (dihexadec-9-enoyl, n-C16:1) + Phosphate  (cytosol)

49. Diacylglycerol kinase (n-C16:1)
   1,2-Diacyl-sn-glycerol (dihexadec-9-enoyl, n-C16:1) + ATP => ADP + H+ + 1,2-dihexadec-9-enoyl-sn-glycerol 3-phosphate  (cytosol)
   Genes: WP_026212295.1

50. Glycerol-3-phosphate acyltransferase (C18:0), EC 2.3.1.15
   Glycerol 3-phosphate + Octadecanoyl-ACP (n-C18:0ACP) => 1-octadecanoyl-sn-glycerol 3-phosphate + Acyl carrier protein  (cytosol)

51. 1-octadecanoyl-sn-glycerol 3-phosphate O-acyltransferase (n-C18:0), EC 2.3.1.51
   1-octadecanoyl-sn-glycerol 3-phosphate + Octadecanoyl-ACP (n-C18:0ACP) => Acyl carrier protein + 1,2-dioctadecanoyl-sn-glycerol 3-phosphate  (cytosol)
   Genes: WP_018347636.1 or WP_018351132.1

52. Glycerol-3-phosphate acyltransferase (C18:1), EC 2.3.1.15
   Glycerol 3-phosphate + Cis-octadec-11-enoyl-[acyl-carrier protein] (n-C18:1) => 1-octadec-11-enoyl-sn-glycerol 3-phosphate + Acyl carrier protein  (cytosol)

53. 1-octadec-7-enoyl-sn-glycerol 3-phosphate O-acyltransferase (n-C18:1), EC 2.3.1.51
   1-octadec-11-enoyl-sn-glycerol 3-phosphate + Cis-octadec-11-enoyl-[acyl-carrier protein] (n-C18:1) => Acyl carrier protein + 1,2-dioctadec-11-enoyl-sn-glycerol 3-phosphate  (cytosol)
   Genes: WP_018347636.1 or WP_018351132.1

54. CDP-diacylglycerol synthetase (n-C18:1), EC 2.7.7.41
   CTP + H+ + 1,2-dioctadec-11-enoyl-sn-glycerol 3-phosphate => CDP-1,2-dioctadec-11-enoylglycerol + Diphosphate  (cytosol)
   Genes: WP_018353560.1

55. Phosphatidylserine syntase (n-C18:1), EC 2.7.8.8
   CDP-1,2-dioctadec-11-enoylglycerol + L-Serine => CMP + H+ + Phosphatidylserine (dioctadec-11-enoyl, n-C18:1)  (cytosol)
   Genes: WP_083936694.1

56. Phosphatidylserine decarboxylase (n-C18:1), EC 4.1.1.65
   H+ + Phosphatidylserine (dioctadec-11-enoyl, n-C18:1) => CO2 + Phosphatidylethanolamine (dioctadec-11-enoyl, n-C18:1)  (cytosol)
   Genes: WP_018347845.1

57. Glycerol-3-phosphate dehydrogenase (NAD), EC 1.1.1.94
   Glycerol 3-phosphate + NAD+ <=> Dihydroxyacetone phosphate + H+ + NADH  (cytosol)
   Genes: WP_018350614.1 or WP_018351029.1 or WP_018351839.1 or WP_018352847.1

58. Phosphatidate phosphatase (periplasmic, n-C18:0)
   H2O + 1,2-dioctadecanoyl-sn-glycerol 3-phosphate => 1,2-Diacyl-sn-glycerol (dioctadecanoyl, n-C18:0) + Phosphate  (periplasm)

59. Phosphatidylglycerol phosphate phosphatase (periplasm, n-C16:0), EC 3.1.3.27
   H2O + Phosphatidylglycerophosphate (dihexadecanoyl, n-C16:0) => Phosphatidylglycerol (dihexadecanoyl, n-C16:0) + Phosphate  (periplasm)

60. Phospholipase A1 (phosphatidylglycerol, n-C16:0) (periplasm)
   H2O + Phosphatidylglycerol (dihexadecanoyl, n-C16:0) => 2-Acyl-sn-glycero-3-phosphoglycerol (n-C16:0) + H+ + Hexadecanoate (n-C16:0)  (periplasm)

61. Phospholipase A2 (phosphatidylglycerol, n-C16:0) (periplasm)
   H2O + Phosphatidylglycerol (dihexadecanoyl, n-C16:0) => 1-Acyl-sn-glycero-3-phosphoglycerol (n-C16:0) + H+ + Hexadecanoate (n-C16:0)  (periplasm)

62. Lysophospholipase L1 (2-acylglycerophosphoglycerol, n-C16:0) (periplasm)
   1-Acyl-sn-glycero-3-phosphoglycerol (n-C16:0) + H2O => Glycerophosphoglycerol + H+ + Hexadecanoate (n-C16:0)  (periplasm)
   Genes: WP_018349737.1

63. Glycerophosphodiester phosphodiesterase (Glycerophosphoglycerol), EC 3.1.4.46
   Glycerophosphoglycerol + H2O => Glycerol + Glycerol 3-phosphate + H+  (periplasm)

64. Phospholipase A1 (phosphatidylethanolamine, n-C14:1) (periplasm)
   H2O + Phosphatidylethanolamine (ditetradec-7-enoyl, n-C14:1) => 2-Acyl-sn-glycero-3-phosphoethanolamine (n-C14:1) + H+ + Tetradecenoate (n-C14:1)  (periplasm)

65. Phospholipase A1 (phosphatidylglycerol, n-C12:0) (periplasm)
   H2O + Phosphatidylglycerol (didodecanoyl, n-C12:0) => 2-Acyl-sn-glycero-3-phosphoglycerol (n-C12:0) + Dodecanoate (n-C12:0) + H+  (periplasm)

66. Phospholipase A1 (phosphatidylglycerol, n-C14:0) (periplasm)
   H2O + Phosphatidylglycerol (ditetradecanoyl, n-C14:0) => 2-Acyl-sn-glycero-3-phosphoglycerol (n-C14:0) + H+ + Tetradecanoate (n-C14:0)  (periplasm)

67. Phospholipase A1 (phosphatidylglycerol, n-C14:1) (periplasm)
   H2O + Phosphatidylglycerol (ditetradec-7-enoyl, n-C14:1) => 2-Acyl-sn-glycero-3-phosphoglycerol (n-C14:1) + H+ + Tetradecenoate (n-C14:1)  (periplasm)

68. Phospholipase A1 (phosphatidylglycerol, n-C16:1) (periplasm)
   H2O + Phosphatidylglycerol (dihexadec-9-enoyl, n-C16:1) => 2-Acyl-sn-glycero-3-phosphoglycerol (n-C16:1) + H+ + Hexadecenoate (n-C16:1)  (periplasm)

69. Phospholipase A1 (phosphatidylglycerol, n-C18:0) (periplasm)
   H2O + Phosphatidylglycerol (dioctadecanoyl, n-C18:0) => 2-Acyl-sn-glycero-3-phosphoglycerol (n-C18:0) + H+ + Octadecanoate (n-C18:0)  (periplasm)

70. Phospholipase A1 (phosphatidylglycerol, n-C18:1) (periplasm)
   H2O + Phosphatidylglycerol (dioctadec-11-enoyl, n-C18:1) => 2-Acyl-sn-glycero-3-phosphoglycerol (n-C18:1) + H+ + Octadecenoate (n-C18:1)  (periplasm)

71. Phospholipase A2 (phosphatidate, n-C12:0) (periplasm), EC 3.1.1.4
   H2O + 1,2-didodecanoyl-sn-glycerol 3-phosphate => 1-dodecanoyl-sn-glycerol 3-phosphate + Dodecanoate (n-C12:0) + H+  (periplasm)

72. Lysophospholipase L1 (2-acylglycerophosphotidate, n-C12:0) (periplasm), EC 3.1.1.5
   1-dodecanoyl-sn-glycerol 3-phosphate + H2O => Dodecanoate (n-C12:0) + Glycerol 3-phosphate + H+  (periplasm)
   Genes: WP_018349737.1

73. Phospholipase A2 (phosphatidate, n-C14:0) (periplasm), EC 3.1.1.4
   H2O + 1,2-ditetradecanoyl-sn-glycerol 3-phosphate => 1-tetradecanoyl-sn-glycerol 3-phosphate + H+ + Tetradecanoate (n-C14:0)  (periplasm)

74. Lysophospholipase L1 (2-acylglycerophosphotidate, n-C14:0) (periplasm), EC 3.1.1.5
   1-tetradecanoyl-sn-glycerol 3-phosphate + H2O => Glycerol 3-phosphate + H+ + Tetradecanoate (n-C14:0)  (periplasm)
   Genes: WP_018349737.1

75. Phospholipase A2 (phosphatidate, n-C14:1) (periplasm), EC 3.1.1.4
   H2O + 1,2-ditetradec-7-enoyl-sn-glycerol 3-phosphate => 1-tetradec-7-enoyl-sn-glycerol 3-phosphate + H+ + Tetradecenoate (n-C14:1)  (periplasm)

76. Lysophospholipase L1 (2-acylglycerophosphotidate, n-C14:1) (periplasm), EC 3.1.1.5
   1-tetradec-7-enoyl-sn-glycerol 3-phosphate + H2O => Glycerol 3-phosphate + H+ + Tetradecenoate (n-C14:1)  (periplasm)
   Genes: WP_018349737.1

77. Phospholipase A2 (phosphatidate, n-C16:0) (periplasm), EC 3.1.1.4
   H2O + 1,2-dihexadecanoyl-sn-glycerol 3-phosphate => 1-hexadecanoyl-sn-glycerol 3-phosphate + H+ + Hexadecanoate (n-C16:0)  (periplasm)

78. Lysophospholipase L1 (2-acylglycerophosphotidate, n-C16:0) (periplasm), EC 3.1.1.5
   1-hexadecanoyl-sn-glycerol 3-phosphate + H2O => Glycerol 3-phosphate + H+ + Hexadecanoate (n-C16:0)  (periplasm)
   Genes: WP_018349737.1

79. Phospholipase A2 (phosphatidate, n-C16:1) (periplasm)
   H2O + 1,2-dihexadec-9-enoyl-sn-glycerol 3-phosphate => 1-hexadec-9-enoyl-sn-glycerol 3-phosphate + H+ + Hexadecenoate (n-C16:1)  (periplasm)

80. Lysophospholipase L1 (2-acylglycerophosphotidate, n-C16:1) (periplasm)
   1-hexadec-9-enoyl-sn-glycerol 3-phosphate + H2O => Glycerol 3-phosphate + H+ + Hexadecenoate (n-C16:1)  (periplasm)
   Genes: WP_018349737.1

81. Phospholipase A2 (phosphatidate, n-C18:0) (periplasm), EC 3.1.1.4
   H2O + 1,2-dioctadecanoyl-sn-glycerol 3-phosphate => 1-octadecanoyl-sn-glycerol 3-phosphate + H+ + Octadecanoate (n-C18:0)  (periplasm)

82. Lysophospholipase L1 (2-acylglycerophosphotidate, n-C18:0) (periplasm), EC 3.1.1.5
   1-octadecanoyl-sn-glycerol 3-phosphate + H2O => Glycerol 3-phosphate + H+ + Octadecanoate (n-C18:0)  (periplasm)
   Genes: WP_018349737.1

83. Phospholipase A2 (phosphatidate, n-C18:1) (periplasm)
   H2O + 1,2-dioctadec-11-enoyl-sn-glycerol 3-phosphate => 1-octadec-11-enoyl-sn-glycerol 3-phosphate + H+ + Octadecenoate (n-C18:1)  (periplasm)

84. Lysophospholipase L1 (2-acylglycerophosphotidate, n-C18:1) (periplasm)
   1-octadec-11-enoyl-sn-glycerol 3-phosphate + H2O => Glycerol 3-phosphate + H+ + Octadecenoate (n-C18:1)  (periplasm)
   Genes: WP_018349737.1

85. Phospholipase A2 (phosphatidylethanolamine, n-C12:0) (periplasm)
   H2O + Phosphatidylethanolamine (didodecanoyl, n-C12:0) => 1-Acyl-sn-glycero-3-phosphoethanolamine (n-C12:0) + Dodecanoate (n-C12:0) + H+  (periplasm)

86. Lysophospholipase L1 (2-acylglycerophosphoethanolamine, n-C12:0) (periplasm)
   1-Acyl-sn-glycero-3-phosphoethanolamine (n-C12:0) + H2O => Dodecanoate (n-C12:0) + Sn-Glycero-3-phosphoethanolamine + H+  (periplasm)
   Genes: WP_018349737.1

87. Phospholipase A2 (phosphatidylethanolamine, n-C14:0) (periplasm)
   H2O + Phosphatidylethanolamine (ditetradecanoyl, n-C14:0) => 1-Acyl-sn-glycero-3-phosphoethanolamine (n-C14:0) + H+ + Tetradecanoate (n-C14:0)  (periplasm)

88. Lysophospholipase L1 (2-acylglycerophosphoethanolamine, n-C14:0) (periplasm)
   1-Acyl-sn-glycero-3-phosphoethanolamine (n-C14:0) + H2O => Sn-Glycero-3-phosphoethanolamine + H+ + Tetradecanoate (n-C14:0)  (periplasm)
   Genes: WP_018349737.1

89. Phospholipase A2 (phosphatidylethanolamine, n-C16:0) (periplasm)
   H2O + Phosphatidylethanolamine (dihexadecanoyl, n-C16:0) => 1-Acyl-sn-glycero-3-phosphoethanolamine (n-C16:0) + H+ + Hexadecanoate (n-C16:0)  (periplasm)

90. Lysophospholipase L1 (2-acylglycerophosphoethanolamine, n-C16:0) (periplasm)
   1-Acyl-sn-glycero-3-phosphoethanolamine (n-C16:0) + H2O => Sn-Glycero-3-phosphoethanolamine + H+ + Hexadecanoate (n-C16:0)  (periplasm)
   Genes: WP_018349737.1

91. Phospholipase A2 (phosphatidylethanolamine, n-C16:1) (periplasm)
   H2O + Phosphatidylethanolamine (dihexadec-9enoyl, n-C16:1) => 1-Acyl-sn-glycero-3-phosphoethanolamine (n-C16:1) + H+ + Hexadecenoate (n-C16:1)  (periplasm)

92. Lysophospholipase L1 (2-acylglycerophosphoethanolamine, n-C16:1) (periplasm)
   1-Acyl-sn-glycero-3-phosphoethanolamine (n-C16:1) + H2O => Sn-Glycero-3-phosphoethanolamine + H+ + Hexadecenoate (n-C16:1)  (periplasm)
   Genes: WP_018349737.1

93. Phospholipase A2 (phosphatidylethanolamine, n-C18:0) (periplasm)
   H2O + Phosphatidylethanolamine (dioctadecanoyl, n-C18:0) => 1-Acyl-sn-glycero-3-phosphoethanolamine (n-C18:0) + H+ + Octadecanoate (n-C18:0)  (periplasm)

94. Lysophospholipase L1 (2-acylglycerophosphoethanolamine, n-C18:0) (periplasm)
   1-Acyl-sn-glycero-3-phosphoethanolamine (n-C18:0) + H2O => Sn-Glycero-3-phosphoethanolamine + H+ + Octadecanoate (n-C18:0)  (periplasm)
   Genes: WP_018349737.1

95. Phospholipase A2 (phosphatidylethanolamine, n-C18:1) (periplasm)
   H2O + Phosphatidylethanolamine (dioctadec-11-enoyl, n-C18:1) => 1-Acyl-sn-glycero-3-phosphoethanolamine (n-C18:1) + H+ + Octadecenoate (n-C18:1)  (periplasm)

96. Lysophospholipase L1 (2-acylglycerophosphoethanolamine, n-C18:1) (periplasm)
   1-Acyl-sn-glycero-3-phosphoethanolamine (n-C18:1) + H2O => Sn-Glycero-3-phosphoethanolamine + H+ + Octadecenoate (n-C18:1)  (periplasm)
   Genes: WP_018349737.1

97. Sulfite reductase
   5 H+ + 3 NADH + Sulfite => 3 H2O + Hydrogen sulfide + 3 NAD+  (cytosol)

Genes: WP_018352971.1, WP_018353643.1, WP_018351132.1, WP_018347636.1, WP_040478940.1, WP_018350157.1, WP_026212295.1, WP_018353560.1, WP_051110731.1, WP_018350614.1, WP_018351029.1, WP_018351839.1, WP_018352847.1, WP_018352760.1, WP_083937157.1, WP_018349737.1, WP_018349706.1, WP_018352828.1, WP_018353586.1, WP_018347845.1, WP_083936694.1